# Nucleotide metabolism > deoxynucleotides > salvage pathway > thymidine kinase (TK1)

Organism: Capsicum annuum
Source: MapMan bin assignment (PLAZA 5.0)

Genes assigned to this bin (2):
- CAN.G294.14
- CAN.G696.17

Identifier: 6.3.2.1
Parent bin: Nucleotide metabolism > deoxynucleotides > salvage pathway
